A KEGG organism pathway
Organism: Halobaculum sp. CBA1158 (Prokaryotes > Archaea > Methanobacteriota > Halobaculum)
Projected from a reference pathway through KEGG orthologs, so not all of it need apply to this organism.

Reactions
* L-Asparagine => L-Aspartate. L-Asparagine + H2O <=> L-Aspartate + Ammonia (R00485, EC 3.5.1.1). Catalysed by L-asparaginase / beta-aspartyl-peptidase: Hbl1158_05775.
* 3-Cyano-L-alanine => gamma-Glutamyl-beta-cyanoalanine. 3-Cyano-L-alanine + L-Glutamate <=> gamma-Glutamyl-beta-cyanoalanine + H2O (R03970, EC 2.3.2.2). Catalysed by gamma-glutamyltranspeptidase / glutathione hydrolase: ggt (Hbl1158_13830).
* 3-Aminopropiononitrile => gamma-Glutamyl-beta-aminopropiononitrile. 3-Aminopropiononitrile + L-Glutamate <=> gamma-Glutamyl-beta-aminopropiononitrile + H2O (R03971, EC 2.3.2.2). Catalysed by gamma-glutamyltranspeptidase / glutathione hydrolase: ggt.
* Glycine <=> L-Serine. 5,10-Methylenetetrahydrofolate + Glycine + H2O <=> Tetrahydrofolate + L-Serine (R00945, EC 2.1.2.1). Catalysed by glycine hydroxymethyltransferase: Hbl1158_08690.

This pathway is Cyanoamino acid metabolism - Halobaculum sp. CBA1158.
KEGG pathway hacb00460
Class: Metabolism > Metabolism of other amino acids
